Organism: Phoenix dactylifera

Inferred computationally, by protein orthology, from the curated rice pathway; names of forms and residue numbers follow that pathway's proteins.

Steps in order, forming a cycle whose starting point here is arbitrary:

Step 1. oxaloacetate + acetyl-CoA + H2O => citrate + CoA-SH
Reaction: OA + Ac-CoA + H2O -> CIT + CoA-SH
Compartment: mitochondrial matrix
Catalysed by: Homologues of citrate synthase (LOC_OS02G10070.1), obsolete citrate (Si)-synthase activity (EC 2.3.3.1)
Where:
  OA = oxaloacetate(2-)
  Ac-CoA = acetyl-CoA(4-)
  CIT = citrate(3-)
  CoA-SH = coenzyme A(4-)
  Homologues of citrate synthase (LOC_OS02G10070.1) = any of PDK_30s808171g001, PDK_30s1040901g002
Follows, from another pathway: pyruvate + CoA-SH + NAD+ => acetyl-CoA + CO2 + NADH + H+
Followed by: step 2

Step 2. citrate <=> isocitrate
Reaction: CIT -> ISCIT
Compartment: mitochondrial matrix
Catalysed by: Homologues of aconitate hydratase 1 (LOC_OS08G09200.1), aconitate hydratase activity (EC 4.2.1.3)
Where:
  ISCIT = D-threo-isocitrate(3-)
  Homologues of aconitate hydratase 1 (LOC_OS08G09200.1) = any of PDK_30s953961g003, PDK_30s921201g002, PDK_30s1081791g001
Followed by: step 3

Step 3. isocitrate + NAD+ => 2-oxoglutarate + CO2 + NADH + H+
Reaction: ISCIT + NAD+ -> 2OG + CO2 + NADH + H+
Compartment: mitochondrial matrix
Catalysed by: IDH (NAD) complex, isocitrate dehydrogenase (NAD+) activity (EC 1.1.1.41)
Where:
  2OG = 2-oxoglutarate(2-)
  IDH (NAD) complex = complex of Homologues of IDH (NAD) r2 (LOC_OS04G40310.1, Homologues of IDH (NAD) c (LOC_OS01G16900.1)
  Homologues of IDH (NAD) r2 (LOC_OS04G40310.1 = any of PDK_30s942931g001, PDK_30s658331g011
  Homologues of IDH (NAD) c (LOC_OS01G16900.1) = any of PDK_30s720672g003, PDK_30s880181g004
Followed by: step 4

Step 4. 2-oxoglutarate + coA-SH + NAD+ => succinyl-CoA + CO2 + NADH + H+
Reaction: 2OG + CoA-SH + NAD+ -> SUCC-CoA + CO2 + NADH + H+
Compartment: mitochondrial matrix
Catalysed by: OGDH complex, obsolete oxoglutarate dehydrogenase (NAD+) activity (EC 1.2.1.105)
Where:
  SUCC-CoA = succinyl-CoA(5-)
  OGDH complex = complex of Homologues of 2-oxoglutarate dehydrogenase E1 component putative 2, Homologues of 2-oxoglutarate dehydrogenase E2 component putative, LPDE3
  Homologues of 2-oxoglutarate dehydrogenase E1 component putative 2 = any of PDK_30s972411g003, PDK_30s876371g005
  Homologues of 2-oxoglutarate dehydrogenase E2 component putative = any of PDK_30s683601g004, PDK_30s790301g001, PDK_30s659921g002
  LPDE3 = any of LPDE3-1 (LOC_OS01G22520.1) (PDK_30s961831g003), LPDE3-2 (LOC_OS05G06750.1) (PDK_30s961831g003)
Followed by: step 5

Step 5. succinyl-CoA + ADP + orthophosphate => succinate + ATP + CoA-SH
Reaction: SUCC-CoA + ADP + Pi -> SUCCA + ATP + CoA-SH
Compartment: mitochondrial matrix
Catalysed by: SCS dimer, succinate-CoA ligase (ADP-forming) activity (EC 6.2.1.5)
Where:
  SUCCA = succinate(2-)
  SCS dimer = complex of Homologues of SCS alpha (LOC_OS07G38970.1), Homologues of SCS beta (LOC_OS02G40830.1)
  Homologues of SCS alpha (LOC_OS07G38970.1) = any of PDK_30s65509468g006, PDK_30s805141g013
  Homologues of SCS beta (LOC_OS02G40830.1) = any of PDK_30s732221g008, PDK_30s830091g006
Followed by: step 6

Step 6. succinate + ubiquinone => fumarate + ubiquinol
Reaction: SUCCA [mitochondrial matrix] + CoQ [mitochondrial inner membrane] -> FUMA [mitochondrial matrix] + QH2 [mitochondrial inner membrane]
Catalysed by: SDH complex [mitochondrial inner membrane], succinate dehydrogenase (quinone) activity (EC 1.3.5.1)
Where:
  CoQ = coenzyme Q10
  FUMA = fumarate(2-)
  QH2 = ubiquinol
  SDH complex = complex of Homologues of SDH1 (LOC_OS07G04240.1), Homologues of SDH2-1 (LOC_OS08G02640.1), Ghost homologue of SDH3 subunits, Ghost homologue of SDH4 (LOC_Os01g70980)
  Homologues of SDH1 (LOC_OS07G04240.1) = any of PDK_30s970621g001, PDK_30s920331g001
  Homologues of SDH2-1 (LOC_OS08G02640.1) = any of PDK_30s715001g005, PDK_30s994041g002, PDK_30s702691g030
Followed by: step 7

Step 7. fumarate + H2O <=> malate
Reaction: FUMA + H2O -> MAL
Compartment: mitochondrial matrix
Catalysed by: Homologues of FUM1 (LOC_Os03g21950.1), fumarate hydratase activity (EC 4.2.1.2)
Where:
  MAL = (S)-malate(2-)
  Homologues of FUM1 (LOC_Os03g21950.1) = any of PDK_30s1146311g001, PDK_30s771261g005
Followed by: step 8, step 9

Step 8. malate + NAD+ <=> oxaloacetate + NADH + H+
Reaction: MAL + NAD+ -> OA + NADH + H+
Compartment: mitochondrial matrix
Catalysed by: Homologues of MDH1 (LOC_OS01G46070.1), L-malate dehydrogenase (NAD+) activity (EC 1.1.1.37)
Where:
  Homologues of MDH1 (LOC_OS01G46070.1) = any of PDK_30s903851g004, PDK_30s946431g012
Followed by: step 1

Step 9. MAL [mitochondrial matrix]->PYR [mitochondrial matrix]
Reaction: MAL + NAD+ -> PYR + NADH + H+ + CO2
Compartment: mitochondrial matrix
Catalysed by: Homologues of Malate dehydrogenase (decarboxylating) (LOC_Os10g35960), malate dehydrogenase (decarboxylating) (NAD+) activity (EC 1.1.1.39)
Where:
  PYR = pyruvate
  Homologues of Malate dehydrogenase (decarboxylating) (LOC_Os10g35960) = any of PDK_30s1020341g001, PDK_30s1075781g004

Members (30): PDK_30s1020341g001, PDK_30s1040901g002, PDK_30s1075781g004, PDK_30s1081791g001, PDK_30s1146311g001, PDK_30s65509468g006, PDK_30s658331g011, PDK_30s659921g002, PDK_30s683601g004, PDK_30s702691g030, PDK_30s715001g005, PDK_30s720672g003, PDK_30s732221g008, PDK_30s771261g005, PDK_30s790301g001, PDK_30s805141g013, PDK_30s808171g001, PDK_30s830091g006, PDK_30s876371g005, PDK_30s880181g004, PDK_30s903851g004, PDK_30s920331g001, PDK_30s921201g002, PDK_30s942931g001, PDK_30s946431g012, PDK_30s953961g003, PDK_30s961831g003, PDK_30s970621g001, PDK_30s972411g003, PDK_30s994041g002

Name of the pathway: TCA cycle (plant)
Plant Reactome R-PDA-1119533; GO: tricarboxylic acid cycle (GO:0006099)

Part of: Generation of precursor metabolites and energy